Organism: Triticum timopheevii subsp. timopheevii

Inferred computationally, by protein orthology, from the curated rice pathway; names of forms and residue numbers follow that pathway's proteins.

Steps, following the curated links (steps without a link are placed after those that make their inputs):

Step 1: glutamate 5-kinase
Inputs: L-Glu + ATP
Outputs: L-glutamate-5-phosphate + ADP
Location: cytosol
Enzyme or catalyst: Homologues of Glutamate 5-kinase/Glutamate-5-semialdehyde dehydrogenase (LOC_OS05G38150), glutamate 5-kinase activity (EC 2.7.2.11)
Where:
  L-Glu = L-glutamate(1-)
  L-glutamate-5-phosphate = L-gamma-glutamyl phosphate
  Homologues of Glutamate 5-kinase/Glutamate-5-semialdehyde dehydrogenase (LOC_OS05G38150) = any of Tritim_EIv0.3_0148390, Tritim_EIv0.3_0064710
Follows, from another pathway: Glutaminase
Followed by: step 2

Step 2: glutamate-5-semialdehyde dehydrogenase
Inputs: L-glutamate-5-phosphate + NADPH + H+
Outputs: L-Glu5S + Pi + NADP+
Location: cytosol
Enzyme or catalyst: Homologues of Glutamate 5-kinase/Glutamate-5-semialdehyde dehydrogenase (LOC_OS05G38150), glutamate-5-semialdehyde dehydrogenase (NADP+) activity (EC 1.2.1.41)
Where:
  L-Glu5S = L-glutamic 5-semialdehyde zwitterion
Leads on, in another pathway, to: ornithine aminotransferase; ornithine aminotransferase (L-glutamate-5-semialdehyde to L-ornithine)

Step 3: pyrroline-5-carboxylate reductase
Inputs: 1PYR-5COOH + NAD(P)H + H+
Outputs: L-Pro + NAD(P)+
Location: cytosol
Enzyme or catalyst: Homologues of pyrroline-5-carboxylate reductase (LOC_OS01G71990.1), pyrroline-5-carboxylate reductase activity (EC 1.5.1.2)
Where:
  1PYR-5COOH = (S)-1-pyrroline-5-carboxylate
  NAD(P)H = any of NADH, NADPH
  L-Pro = L-proline zwitterion
  NAD(P)+ = any of NAD+, NADP+
  Homologues of pyrroline-5-carboxylate reductase (LOC_OS01G71990.1) = any of Tritim_EIv0.3_1138910, Tritim_EIv0.3_1397920, Tritim_EIv0.3_0217240, Tritim_EIv0.3_1418960, Tritim_EIv0.3_0666550, Tritim_EIv0.3_0666650, Tritim_EIv0.3_0798720

Members (9): Tritim_EIv0.3_0064710, Tritim_EIv0.3_0148390, Tritim_EIv0.3_0217240, Tritim_EIv0.3_0666550, Tritim_EIv0.3_0666650, Tritim_EIv0.3_0798720, Tritim_EIv0.3_1138910, Tritim_EIv0.3_1397920, Tritim_EIv0.3_1418960

These steps make up the pathway: Proline biosynthesis I
Plant Reactome R-TTI-1119631; GO: L-proline biosynthetic process (GO:0055129)

Parent pathway: Amino acid biosynthesis